AMP biosynthesis via de novo pathway in Martelella lutilitoris

Class: Purine metabolism. Proteins placed by automatic annotation (unreviewed entries).

Sub-pathway: AMP from IMP
Step 1 of 2: adenylosuccinate synthase (EC 6.3.4.4). Genes: purA (FF124_06090, A0A5C4JTL2)
  IMP + L-aspartate + GTP = N(6)-(1,2-dicarboxyethyl)-AMP + GDP + phosphate + 2 H(+) [RHEA:15753]
Step 2 of 2: adenylosuccinate lyase (EC 4.3.2.2). Genes: FF124_15475 (A0A5C4JNP6)
  (2S)-2-[5-amino-1-(5-phospho-beta-D-ribosyl)imidazole-4-carboxamido]succinate = 5-amino-1-(5-phospho-beta-D-ribosyl)imidazole-4-carboxamide + fumarate [RHEA:23920]
  N(6)-(1,2-dicarboxyethyl)-AMP = fumarate + AMP [RHEA:16853]
